LPS O-antigen biosynthesis in Marinobacter persicus

Class: Bacterial outer membrane biogenesis. Proteins placed by automatic annotation (unreviewed entries).

Member: dTDP-4-dehydrorhamnose reductase (EC 1.1.1.133). Genes: SAMN05216429_106147 (A0A1I3UM95)
  dTDP-beta-L-rhamnose + NADP(+) = dTDP-4-dehydro-beta-L-rhamnose + NADPH + H(+) [RHEA:21796]
